L-methionine biosynthesis via de novo pathway in Peribacillus cavernae

Class: Amino-acid biosynthesis. Proteins placed by automatic annotation (unreviewed entries).

Sub-pathway: L-homoserine from L-aspartate
Step 1 of 3: aspartate kinase (EC 2.7.2.4). Genes: dapG (ELQ35_09170, A0A3S0UFM3), ELQ35_22070 (A0A3S0VDR5), ELQ35_12025 (A0A433HJM7)
  L-aspartate + ATP = 4-phospho-L-aspartate + ADP [RHEA:23776]
Step 2 of 3: aspartate-semialdehyde dehydrogenase (EC 1.2.1.11). Genes: asd (ELQ35_09165, A0A3S1B8F5)
  L-aspartate 4-semialdehyde + phosphate + NADP(+) = 4-phospho-L-aspartate + NADPH + H(+) [RHEA:24284]

Sub-pathway: L-methionine from L-homocysteine (MetH route)
Step 1 of 1: methionine synthase (EC 2.1.1.13). Genes: metH (ELQ35_00095, A0A3S0U8T4)
  (6S)-5-methyl-5,6,7,8-tetrahydrofolate + L-homocysteine = (6S)-5,6,7,8-tetrahydrofolate + L-methionine [RHEA:11172]

Sub-pathway: O-acetyl-L-homoserine from L-homoserine
Step 1 of 1: homoserine O-acetyltransferase (EC 2.3.1.31). Genes: metA (ELQ35_10920, A0A433HL40)
  L-homoserine + acetyl-CoA = O-acetyl-L-homoserine + CoA [RHEA:13701]
